Phosphatidylethanolamine biosynthesis in Vannielia litorea

Class: Phospholipid metabolism. Proteins placed by automatic annotation (unreviewed entries).

Sub-pathway: phosphatidylethanolamine from CDP-diacylglycerol
Step 2 of 2: phosphatidylserine decarboxylase (EC 4.1.1.65). Genes: psd (SAMN05444002_0790, A0A1N6EHG1)
  a 1,2-diacyl-sn-glycero-3-phospho-L-serine + H(+) = a 1,2-diacyl-sn-glycero-3-phosphoethanolamine + CO2 [RHEA:20828]
